Tetrahydrofolate interconversion in Buchnera aphidicola (Anoecia oenotherae)

Class: One-carbon metabolism. Proteins placed by automatic annotation (unreviewed entries).

Member: glycine hydroxymethyltransferase (EC 2.1.2.1). Genes: glyA (D9V65_01155, A0A4D6XQ66)
  (6R)-5,10-methylene-5,6,7,8-tetrahydrofolate + glycine + H2O = (6S)-5,6,7,8-tetrahydrofolate + L-serine [RHEA:15481]
Member: methylenetetrahydrofolate reductase (NADH) (EC 1.5.1.54); methylenetetrahydrofolate reductase [NAD(P)H] (EC 1.5.1.20). Genes: metF (D9V65_00205, A0A4D6XYP9)
  (6S)-5-methyl-5,6,7,8-tetrahydrofolate + NAD(+) = (6R)-5,10-methylene-5,6,7,8-tetrahydrofolate + NADH + H(+) [RHEA:19821]
Member: methenyltetrahydrofolate cyclohydrolase (EC 3.5.4.9); methylenetetrahydrofolate dehydrogenase (NADP(+)) (EC 1.5.1.5). Genes: folD (D9V65_01935, A0A4D6XQ25)
  (6R)-5,10-methenyltetrahydrofolate + H2O = (6R)-10-formyltetrahydrofolate + H(+) [RHEA:23700]
  (6R)-5,10-methylene-5,6,7,8-tetrahydrofolate + NADP(+) = (6R)-5,10-methenyltetrahydrofolate + NADPH [RHEA:22812]
